TRNA-queuosine biosynthesis in Aggregatibacter segnis ATCC 33393

Class: tRNA modification. Proteins placed by automatic annotation (unreviewed entries).

Member: preQ1 synthase (EC 1.7.1.13). Genes: queF (HMPREF9064_1007, E6KXX5)
  7-aminomethyl-7-carbaguanine + 2 NADP(+) = 7-cyano-7-carbaguanine + 2 NADPH + 3 H(+) [RHEA:13409]
Member: tRNA-guanosine(34) preQ1 transglycosylase (EC 2.4.2.29). Genes: tgt (HMPREF9064_1344, E6KYW2)
  7-aminomethyl-7-carbaguanine + guanosine(34) in tRNA = 7-aminomethyl-7-carbaguanosine(34) in tRNA + guanine [RHEA:24104]
Member: S-adenosylmethionine:tRNA ribosyltransferase-isomerase (EC 2.4.99.17). Genes: queA2 (HMPREF9064_1343, E6KYW1)
  7-aminomethyl-7-carbaguanosine(34) in tRNA + S-adenosyl-L-methionine = epoxyqueuosine(34) in tRNA + adenine + L-methionine + 2 H(+) [RHEA:32155]
Member: epoxyqueuosine reductase (EC 1.17.99.6). Genes: queH (HMPREF9064_1391, E6KZ09)
  epoxyqueuosine(34) in tRNA + AH2 = queuosine(34) in tRNA + A + H2O [RHEA:32159]
